XMP biosynthesis via de novo pathway in Niallia nealsonii

Class: Purine metabolism. Proteins placed by automatic annotation (unreviewed entries).

Sub-pathway: XMP from IMP
Step 1 of 1: IMP dehydrogenase (EC 1.1.1.205). Genes: guaB (CWS01_19805, A0A2N0YXH4)
  IMP + NAD(+) + H2O = XMP + NADH + H(+) [RHEA:11708]
